L-serine biosynthesis in Rhodoferax antarcticus ANT.BR

Class: Amino-acid biosynthesis. Proteins placed by automatic annotation (unreviewed entries).

Sub-pathway: L-serine from 3-phospho-D-glycerate
Step 1 of 3: phosphoglycerate dehydrogenase (EC 1.1.1.95); 2-oxoglutarate reductase (EC 1.1.1.399). Genes: BLL52_0750 (A0A1Q8YHW8)
  (2R)-3-phosphoglycerate + NAD(+) = 3-phosphooxypyruvate + NADH + H(+) [RHEA:12641]
  (R)-2-hydroxyglutarate + NAD(+) = 2-oxoglutarate + NADH + H(+) [RHEA:49612]
Step 2 of 3: phosphoserine transaminase (EC 2.6.1.52). Genes: serC (BLL52_2284, A0A1Q8YDD4)
  O-phospho-L-serine + 2-oxoglutarate = 3-phosphooxypyruvate + L-glutamate [RHEA:14329]
  4-(phosphooxy)-L-threonine + 2-oxoglutarate = (R)-3-hydroxy-2-oxo-4-phosphooxybutanoate + L-glutamate [RHEA:16573]
Step 3 of 3: phosphoserine phosphatase (EC 3.1.3.3). Genes: serB (BLL52_3250, A0A1Q8YC63)
  O-phospho-D-serine + H2O = D-serine + phosphate [RHEA:24873]
  O-phospho-L-serine + H2O = L-serine + phosphate [RHEA:21208]
